Urea degradation in Tranquillimonas alkanivorans

Class: Nitrogen metabolism. Proteins placed by automatic annotation (unreviewed entries).

Sub-pathway: CO(2) and NH(3) from urea (urease route)
Step 1 of 1: urease (EC 3.5.1.5). Genes: ureB (SAMN04488047_10823, A0A1I5R6T5), ureA (SAMN04488047_10825, A0A1I5R6X4), ureC (SAMN04488047_10820, A0A1I5R842)
  urea + 2 H2O + H(+) = hydrogencarbonate + 2 NH4(+) [RHEA:20557]
